5-phospho-alpha-D-ribose 1-diphosphate biosynthesis in Pseudidiomarina tainanensis

Class: Metabolic intermediate biosynthesis. Proteins placed by automatic annotation (unreviewed entries).

Sub-pathway: 5-phospho-alpha-D-ribose 1-diphosphate from D-ribose 5-phosphate (route I)
Step 1 of 1: ribose-phosphate diphosphokinase (EC 2.7.6.1). Genes: prs (SAMN04488070_0860, A0A1I6GKN4), prs (DET45_10197, A0A317QCW8)
  D-ribose 5-phosphate + ATP = 5-phospho-alpha-D-ribose 1-diphosphate + AMP + H(+) [RHEA:15609]

Not placed at a step:
Member: phosphopentomutase (EC 5.4.2.7). Genes: deoB (DET45_11112, A0A317Q631)
  alpha-D-ribose 1-phosphate = D-ribose 5-phosphate [RHEA:18793]
  2-deoxy-alpha-D-ribose 1-phosphate = 2-deoxy-D-ribose 5-phosphate [RHEA:27658]
Member: phosphopentomutase (EC 5.4.2.7). Genes: deoB (SAMN04488070_2324, A0A1I6I3E6)
  2-deoxy-alpha-D-ribose 1-phosphate = 2-deoxy-D-ribose 5-phosphate [RHEA:27658]
  alpha-D-ribose 1-phosphate = D-ribose 5-phosphate [RHEA:18793]
